# Exopolysaccharide biosynthesis - Helicobacter typhlonius
KEGG pathway hty00543
Organism: Helicobacter typhlonius (Prokaryotes > Bacteria > Campylobacterota > Helicobacter)
Projected from a reference pathway through KEGG orthologs, so not all of it need apply to this organism.
Class: Metabolism > Glycan biosynthesis and metabolism

[Genes]
- BN2458_PEG1625: Putative glycosyl transferase [K13683; EC 2.4.-.-]
- BN2458_PEG1875: Probable poly(beta-D-mannuronate) O-acetylase [K19294]
- BN2458_PEG2021: Serine acetyltransferase [K00640; EC 2.3.1.30]
